MapMan bin: External stimuli response > salinity > SOS (Salt Overly Sensitive) signalling pathway > SOS3-SOS2 signalling > calcium-dependent SOS2 activator (SOS3)
Species: Medicago truncatula
Database: MapMan bin assignment (PLAZA 5.0)
Identifier: 26.6.1.1.1
Parent bin: External stimuli response > salinity > SOS (Salt Overly Sensitive) signalling pathway > SOS3-SOS2 signalling

Genes assigned to this bin (1):
- Medtr3g091440
